One subsystem of EMBL GEMs Mycobacterium parascrofulaceum ATCC BAA 614, a genome-scale metabolic model of Mycobacterium parascrofulaceum ATCC BAA 614: 3 reactions and 4 genes.
The model file names no subsystems; reactions are grouped by the subsystem or pathway that their identifiers have in BiGG, VMH, KEGG or MetaCyc, so a group may be only a fragment of its pathway.

1. Glutamate Decarboxylase, EC 4.1.1.15
   L-Glutamate + H+ → 4-Aminobutanoate + CO2  (cytosol)
   Genes: WP_040621379.1

2. Glutamate dehydrogenase  NAD, EC 1.4.1.4
   L-Glutamate + H2O + NAD+ → 2-Oxoglutarate + H+ + NADH + Ammonium  (cytosol)
   Genes: WP_040622578.1

3. Glutamate synthase (NADPH), EC 1.4.1.13
   2-Oxoglutarate + L-Glutamine + H+ + NADPH → 2 L-Glutamate + NADP+  (cytosol)
   Genes: WP_007166879.1 and WP_040621714.1

Genes: WP_040621379.1, WP_040622578.1, WP_007166879.1, WP_040621714.1

Subsystem: Glutamate metabolism